Purine and Pyrimidine Biosynthesis in Clostridium fallax DSM 2631
Subsystem of EMBL GEMs Clostridium fallax DSM 2631, a genome-scale metabolic model of Clostridium fallax DSM 2631. It holds 22 reactions and 21 genes.
The model file names no subsystems; reactions are grouped by the subsystem or pathway that their identifiers have in BiGG, VMH, KEGG or MetaCyc, so a group may be only a fragment of its pathway.

reaction | equation | compartment | EC | gene rule | PMID
ADSS: Adenylosuccinate synthase | L-Aspartate + GTP + IMP → N6-(1,2-Dicarboxyethyl)-AMP + GDP + 2 H+ + Phosphate | cytosol | 6.3.4.4 | WP_072896267.1 | -
ADSL1r: Adenylsuccinate lyase | N6-(1,2-Dicarboxyethyl)-AMP ⇌ AMP + Fumarate | cytosol | 4.3.2.2 | WP_072894186.1 | -
ADSL2r: Adenylosuccinate lyase | (S)-2-[5-Amino-1-(5-phospho-D-ribosyl)imidazole-4-carboxamido]succinate ⇌ 5-Amino-1-(5-Phospho-D-ribosyl)imidazole-4-carboxamide + Fumarate | cytosol | 4.3.2.2 | WP_072894186.1 | -
AICART: Phosphoribosylaminoimidazolecarboxamide formyltransferase | 10-Formyltetrahydrofolate + 5-Amino-1-(5-Phospho-D-ribosyl)imidazole-4-carboxamide ⇌ 5-Formamido-1-(5-phospho-D-ribosyl)imidazole-4-carboxamide + 5,6,7,8-Tetrahydrofolate | cytosol | 2.1.2.3 | WP_072895501.1 | -
IMPC: IMP cyclohydrolase | H2O + IMP ⇌ 5-Formamido-1-(5-phospho-D-ribosyl)imidazole-4-carboxamide | cytosol | 3.5.4.10 | WP_072895501.1 | -
GARFT: Phosphoribosylglycinamide formyltransferase | 10-Formyltetrahydrofolate + N1-(5-Phospho-D-ribosyl)glycinamide ⇌ N2-Formyl-N1-(5-phospho-D-ribosyl)glycinamide + H+ + 5,6,7,8-Tetrahydrofolate | cytosol | 2.1.2.2 | WP_072895504.1 | -
PRFGS: Phosphoribosylformylglycinamidine synthase | ATP + N2-Formyl-N1-(5-phospho-D-ribosyl)glycinamide + L-Glutamine + H2O → ADP + 2-(Formamido)-N1-(5-phospho-D-ribosyl)acetamidine + L-Glutamate + H+ + Phosphate | cytosol | 6.3.5.3 | WP_072895517.1 | -
PRAIS: Phosphoribosylaminoimidazole synthase | ATP + 2-(Formamido)-N1-(5-phospho-D-ribosyl)acetamidine → ADP + 5-amino-1-(5-phospho-D-ribosyl)imidazole + 2 H+ + Phosphate | cytosol | 6.3.3.1 | WP_072895604.1 | -
AIRC2: Phosphoribosylaminoimidazole carboxylase | 5-amino-1-(5-phospho-D-ribosyl)imidazole + ATP + Bicarbonate → 5-phosphoribosyl-5-carboxyaminoimidazole + ADP + H+ + Phosphate | cytosol | 6.3.4.18 | WP_083573512.1 | -
AIRC3: Phosphoribosylaminoimidazole carboxylase (mutase rxn) | 5-amino-1-(5-phospho-D-ribosyl)imidazole-4-carboxylate ⇌ 5-phosphoribosyl-5-carboxyaminoimidazole | cytosol | 5.4.99.18 | WP_083573512.1 | -
ASPCT: Aspartate carbamoyltransferase | L-Aspartate + Carbamoyl phosphate → N-Carbamoyl-L-aspartate + H+ + Phosphate | cytosol | 2.1.3.2 | WP_072896113.1 and WP_072896116.1 | -
DHORTS: Dihydroorotase | (S)-Dihydroorotate + H2O ⇌ N-Carbamoyl-L-aspartate + H+ | cytosol | 3.5.2.3 | WP_072896109.1 | -
CTPS2: CTP synthase (glutamine) | ATP + L-Glutamine + H2O + UTP → ADP + CTP + L-Glutamate + 2 H+ + Phosphate | cytosol | 6.3.4.2 | WP_072895777.1 | -
DHORD5: Dihydroorotic acid (menaquinone-8) | (S)-Dihydroorotate + Menaquinone 8 → Menaquinol 8 + Orotate | cytosol | - | WP_072896098.1 and WP_072896101.1 | -
ORPT: Orotate phosphoribosyltransferase | Orotidine 5'-phosphate + Diphosphate ⇌ Orotate + 5-Phospho-alpha-D-ribose 1-diphosphate | cytosol | 2.4.2.10 | WP_072896094.1 | -
GLUPRT: Glutamine phosphoribosyldiphosphate amidotransferase | L-Glutamine + H2O + 5-Phospho-alpha-D-ribose 1-diphosphate → L-Glutamate + Diphosphate + 5-Phospho-beta-D-ribosylamine | cytosol | 2.4.2.14 | WP_072895507.1 | -
PRAGSr: Phosphoribosylglycinamide synthase | ATP + Glycine + 5-Phospho-beta-D-ribosylamine ⇌ ADP + N1-(5-Phospho-D-ribosyl)glycinamide + H+ + Phosphate | cytosol | 6.3.4.13 | WP_072895498.1 | -
IMPD: IMP dehydrogenase | H2O + IMP + NAD+ → H+ + NADH + Xanthosine 5'-phosphate | cytosol | 1.1.1.205 | WP_072897614.1 | -
GMPS2: GMP synthase | ATP + L-Glutamine + H2O + Xanthosine 5'-phosphate → AMP + L-Glutamate + GMP + 2 H+ + Diphosphate | cytosol | 6.3.5.2 | WP_072897612.1 | -
GK2: Guanylate kinase  GMPdATP | DATP + GMP ⇌ DADP + GDP | cytosol | 2.7.4.8 | WP_072896330.1 | -
OMPDC: Orotidine-5'-phosphate decarboxylase | H+ + Orotidine 5'-phosphate → CO2 + UMP | cytosol | 4.1.1.23 | WP_072896105.1 | -
PRASCSi: Phosphoribosylaminoimidazolesuccinocarboxamide synthase | 5-amino-1-(5-phospho-D-ribosyl)imidazole-4-carboxylate + L-Aspartate + ATP → (S)-2-[5-Amino-1-(5-phospho-D-ribosyl)imidazole-4-carboxamido]succinate + ADP + H+ + Phosphate | cytosol | 6.3.2.6 | WP_072895510.1 | -